Seed development

Organism: Brachypodium distachyon
Source: Plant Reactome R-BDI-9623902; GO: seed development (GO:0048316)

Inferred computationally, by protein orthology, from the curated rice pathway; names of forms and residue numbers follow that pathway's proteins.

Part of: Reproductive structure development
Contains the pathways:
- Regulatory network of nutrient accumulation
- Regulation of seed size

Genes (sub-pathways included) (120): BRADI_4g32967v3, GF14b, LOC100821125, LOC100821718, LOC100822026, LOC100822052, LOC100822494, LOC100822500, LOC100822651, LOC100822666, LOC100822779, LOC100823365, LOC100823467, LOC100823699, LOC100823758, LOC100823844, LOC100823989, LOC100824144, LOC100824186, LOC100824432, LOC100824474, LOC100824533, LOC100824752, LOC100824778, LOC100825202, LOC100825259, LOC100825317, LOC100825711, LOC100825899, LOC100826095, LOC100826105, LOC100826523, LOC100826548, LOC100827255, LOC100827467, LOC100827818, LOC100828045, LOC100828208, LOC100828296, LOC100828308, LOC100828590, LOC100829134, LOC100829904, LOC100830045, LOC100830217, LOC100830471, LOC100830583, LOC100830600, LOC100830667, LOC100830708, LOC100831135, LOC100831206, LOC100831209, LOC100831583, LOC100832352, LOC100832486, LOC100832564, LOC100832569, LOC100832687, LOC100832788, LOC100833132, LOC100833149, LOC100833690, LOC100833839, LOC100833874, LOC100833893, LOC100833907, LOC100833982, LOC100834097, LOC100834181, LOC100834193, LOC100834221, LOC100834746, LOC100834918, LOC100835234, LOC100835372, LOC100836636, LOC100836912, LOC100836914, LOC100836925, LOC100836973, LOC100837546, LOC100837929, LOC100837998, LOC100838160, LOC100838190, LOC100838836, LOC100839161, LOC100839320, LOC100839342, LOC100839395, LOC100839765, LOC100840806, LOC100840843, LOC100841209, LOC100841232, LOC100841339, LOC100841363, LOC100841516, LOC100841538, LOC100841615, LOC100841901, LOC100841966, LOC100842100, LOC100842237, LOC100842263, LOC100842420, LOC100843055, LOC100843215, LOC100843277, LOC100844126, LOC100844793, LOC100844798, LOC100845304, LOC100845876, LOC100845928, LOC100845954, LOC100846146, LOC104582355, LOC104584739